# oocyte/zygote/embryo maturation arrest 3

Organism: Mus musculus
Source: Rat Genome Database disease ontology annotations
Evidence codes: ISO sequence orthology

An oocyte/zygote/embryo maturation arrest that is characterized by infertility, caused by absence of the zona pellucida that results in degeneration of oocytes and 'empty follicle syndrome' on in vitro fertilization procedures and that has material basis in heterozygous mutation in the ZP3 gene on chromosome 7q11.23.

Genes annotated directly (2):
- Zp3 (zona pellucida glycoprotein 3): ISO from OMIM; ISO from ClinVar PMID:25741868
- Zp1 (zona pellucida glycoprotein 1): ISO from ClinVar PMID:25741868

Identifier: DOID:0061305
Synonyms: empty follicle syndrome; oocyte maturation defect 3; OOMD3; OZEMA3; ZP3-related condition
Parent terms: is a autosomal dominant disease; is a oocyte/zygote/embryo maturation arrest; is a Female Infertility
